Amino sugar and nucleotide sugar metabolism in unclassified Muribaculaceae (metagenomic species pangenome msp_1987)
Subsystem of Gut microbiome atlas model msp_1987, a genome-scale metabolic model of unclassified Muribaculaceae (metagenomic species pangenome msp_1987). It holds 16 reactions.
The model file names no subsystems; reactions are grouped by the subsystem or pathway that their identifiers have in BiGG, VMH, KEGG or MetaCyc, so a group may be only a fragment of its pathway.

- H2O + Chitobiose -> 2 N-Acetyl-D-glucosamine in the cytosol. Hexosaminidase (EC 3.2.1.52), no gene assigned.
- N-Acetyl-D-glucosamine <-> N-Acetyl-D-mannosamine in the cytosol. N-Acyl-D-glucosamine 2-epimerase (EC 5.1.3.8), no gene assigned.
- Neu5Ac <-> Pyruvate + N-Acetyl-D-mannosamine in the cytosol. N-Acetylneuraminate pyruvate-lyase (EC 4.1.3.3), no gene assigned.
- CTP + Neu5Ac -> PPi + CMP-N-acetylneuraminate in the cytosol. CTP:N-acylneuraminate cytidylyltransferase (EC 2.7.7.43), no gene assigned.
- D-Glucosamine1-phosphate <-> D-Glucosamine phosphate in the cytosol. D-Glucosamine 1-phosphate 1,6-phosphomutase (EC 5.4.2.10, 5.4.2.2), no gene assigned.
- H2O + D-Glucosamine phosphate <-> NH3 + D-fructose-6-phosphate in the cytosol. D-Glucosamine-6-phosphate ketol-isomerase(deaminating) (EC 3.5.99.6), no gene assigned.
- CTP + NeuNGc -> PPi + CMP-NeuNGc in the cytosol. CTP:N-acylneuraminate cytidylyltransferase (EC 2.7.7.43), no gene assigned.
- Acetyl-CoA + D-Glucosamine1-phosphate -> CoA + H+ + N-Acetyl-D-glucosamine1-phosphate in the cytosol. Acetyl-CoA:D-glucosamine-1-phosphate N-acetyltransferase (EC 2.3.1.157, 2.3.1.4), no gene assigned.
- UTP + N-Acetyl-D-glucosamine1-phosphate <-> PPi + UDP-N-acetylglucosamine in the cytosol. UTP:N-acetyl-alpha-D-glucosamine-1-phosphate uridylyltransferase (EC 2.7.7.23), no gene assigned.
- UDP-N-acetylglucosamine <-> UDP-N-acetyl-D-mannosamine in the cytosol. UDP-N-acetyl-D-glucosamine 2-epimerase (EC 5.1.3.14), no gene assigned.
- H2O + UDP-N-acetyl-D-mannosamine -> UDP + N-Acetyl-D-mannosamine in the cytosol. rxn01953 (EC 3.1.4.-, 5.1.3.14), no gene assigned.
- H2O + 2 NAD + UDP-N-acetylglucosamine -> 2 NADH + 3 H+ + UDP-N-acetyl-D-glucosaminouronate in the cytosol. UDP-N-acetyl-D-glucosamine:NAD+ 6-oxidoreductase (EC 1.1.1.136), no gene assigned.
- UDP-N-acetylglucosamine + Phosphoenolpyruvate <-> Phosphate + H+ + UDP-N-acetylglucosamine enolpyruvate in the cytosol. Phosphoenolpyruvate:UDP-N-acetyl-D-glucosamine (EC 2.5.1.7), no gene assigned.
- NADH + H+ + UDP-N-acetylglucosamine enolpyruvate -> NAD + UDP-MurNAc in the cytosol. UDP-N-acetylmuramate:NADP+ oxidoreductase (EC 1.1.1.158), no gene assigned.
- NADPH + H+ + UDP-N-acetylglucosamine enolpyruvate -> NADP + UDP-MurNAc in the cytosol. UDP-N-acetylmuramate:NADP+ oxidoreductase (EC 1.1.1.158), no gene assigned.
- Undecaprenylphosphate + UDP-L-Ara4FN <-> UDP + Undecaprenyl phosphate alpha-L-Ara4FN in the cytosol. rxn07476 (EC 2.7.8.-), no gene assigned.